MapMan bin: Solute transport > primary active transport > V-type ATPase complex > membrane V0 subcomplex > subunit e
Species: Sorghum bicolor
Database: MapMan bin assignment (PLAZA 5.0)
Identifier: 24.1.1.1.4
Parent bin: Solute transport > primary active transport > V-type ATPase complex > membrane V0 subcomplex

Genes assigned to this bin (1):
- LOC8068374 (V-type proton ATPase subunit e1)
